A KEGG organism pathway
Organism: Alosa sapidissima (American shad) (Eukaryotes > Animals > Fishes > other Teleostei)
Projected from a reference pathway through KEGG orthologs, so not all of it need apply to this organism.

## Reaction sequence 1
1) trans,trans-Farnesyl diphosphate => Presqualene diphosphate. 2 trans,trans-Farnesyl diphosphate <=> Diphosphate + Presqualene diphosphate (R00702, EC 2.5.1.21). Catalysed by farnesyl-diphosphate farnesyltransferase: fdft1 (121711372).
2) Presqualene diphosphate => Squalene. Presqualene diphosphate + NADPH + H+ <=> Diphosphate + Squalene + NADP+ (R02872, EC 2.5.1.21). Catalysed by farnesyl-diphosphate farnesyltransferase: fdft1.
3) Squalene => (S)-2,3-Epoxysqualene. Squalene + Oxygen + [Reduced NADPH---hemoprotein reductase] <=> (S)-2,3-Epoxysqualene + [Oxidized NADPH---hemoprotein reductase] + H2O (R02874, EC 1.14.14.17). Catalysed by squalene monooxygenase: 121696278, sqlea (121720196).
4) (S)-2,3-Epoxysqualene <=> Lanosterol (R03199, EC 5.4.99.7). Catalysed by lanosterol synthase: lss (121703923).
5) Lanosterol => 4,4-Dimethyl-5alpha-cholesta-8,14,24-trien-3beta-ol. Lanosterol + 3 [Reduced NADPH---hemoprotein reductase] + 3 Oxygen <=> 4,4-Dimethyl-5alpha-cholesta-8,14,24-trien-3beta-ol + Formate + 3 [Oxidized NADPH---hemoprotein reductase] + 4 H2O (R05640, EC 1.14.14.154). Catalysed by sterol 14alpha-demethylase: cyp51a1 (121695456).
6) 4,4-Dimethyl-5alpha-cholesta-8,14,24-trien-3beta-ol => 14-Demethyllanosterol. 14-Demethyllanosterol + NADP+ <=> 4,4-Dimethyl-5alpha-cholesta-8,14,24-trien-3beta-ol + NADPH + H+ (R05639, EC 1.3.1.70). Catalysed by Delta14-sterol reductase: tm7sf2 (121709883); Delta14-sterol reductase (lamin-B receptor): lbr (121711684).
7) 14-Demethyllanosterol => 4alpha-Methylzymosterol-4-carboxylate. 14-Demethyllanosterol + 6 Ferrocytochrome b5 + 3 Oxygen + 6 H+ <=> 4alpha-Methylzymosterol-4-carboxylate + 6 Ferricytochrome b5 + 4 H2O (R07509, EC 1.14.18.9). Catalysed by methylsterol monooxygenase: msmo1 (121700770).
8) 4alpha-Methylzymosterol-4-carboxylate => 3-Keto-4-methylzymosterol. 4alpha-Methylzymosterol-4-carboxylate + NADP+ <=> 3-Keto-4-methylzymosterol + NADPH + H+ + CO2 (R07494, EC 1.1.1.170). Catalysed by sterol-4alpha-carboxylate 3-dehydrogenase (decarboxylating): nsdhl (121694017).
9) 3-Keto-4-methylzymosterol => 4alpha-Methylzymosterol. 3-Keto-4-methylzymosterol + NADPH + H+ <=> 4alpha-Methylzymosterol + NADP+ (R07495, EC 1.1.1.270). Catalysed by 17beta-estradiol 17-dehydrogenase / 3beta-hydroxysteroid 3-dehydrogenase: hsd17b7 (121678298).
10) 4alpha-Methylzymosterol => 4alpha-Carboxy-5alpha-cholesta-8,24-dien-3beta-ol. 4alpha-Methylzymosterol + 6 Ferrocytochrome b5 + 3 Oxygen + 6 H+ <=> 4alpha-Carboxy-5alpha-cholesta-8,24-dien-3beta-ol + 6 Ferricytochrome b5 + 4 H2O (R12403, EC 1.14.18.9). Catalysed by methylsterol monooxygenase: msmo1.
11) 4alpha-Carboxy-5alpha-cholesta-8,24-dien-3beta-ol => Zymosterone. 4alpha-Carboxy-5alpha-cholesta-8,24-dien-3beta-ol + NADP+ <=> Zymosterone + NADPH + H+ + CO2 (R12404, EC 1.1.1.170). Catalysed by sterol-4alpha-carboxylate 3-dehydrogenase (decarboxylating): nsdhl.
12) Zymosterone => Zymosterol. Zymosterone + NADPH + H+ <=> Zymosterol + NADP+ (R12405, EC 1.1.1.270). Catalysed by 17beta-estradiol 17-dehydrogenase / 3beta-hydroxysteroid 3-dehydrogenase: hsd17b7.
13) Zymosterol <=> 5alpha-Cholest-8-en-3beta-ol. Zymosterol + NADPH + H+ <=> 5alpha-Cholest-8-en-3beta-ol + NADP+ (R07498, EC 1.3.1.72). Catalysed by Delta24-sterol reductase: dhcr24 (121677395).
14) 5alpha-Cholest-8-en-3beta-ol => Lathosterol. Lathosterol <=> 5alpha-Cholest-8-en-3beta-ol (R03353, EC 5.3.3.5). Catalysed by cholestenol Delta-isomerase: 121713207.
15) Lathosterol => 7-Dehydrocholesterol. Lathosterol + 2 Ferrocytochrome b5 + Oxygen + 2 H+ <=> 7-Dehydrocholesterol + 2 Ferricytochrome b5 + 2 H2O (R07215, EC 1.14.19.20). Catalysed by Delta7-sterol 5-desaturase: sc5d (121708699).
16) 7-Dehydrocholesterol => Cholesterol. Cholesterol + NAD+ <=> 7-Dehydrocholesterol + NADH + H+ (R01451, EC 1.3.1.21). Catalysed by 7-dehydrocholesterol reductase: dhcr7 (121681599). Alternatively: Cholesterol + NADP+ <=> 7-Dehydrocholesterol + NADPH + H+ (R01456, EC 1.3.1.21). Catalysed by 7-dehydrocholesterol reductase: dhcr7.

## Reaction sequence 2
1) 7-Dehydrocholesterol => Vitamin D3. 7-Dehydrocholesterol + hn <=> Vitamin D3 (R03311). Non-enzymatic.
2) Vitamin D3 => Calcidiol. Calcidiol + [Oxidized NADPH---hemoprotein reductase] + H2O <=> Vitamin D3 + [Reduced NADPH---hemoprotein reductase] + Oxygen (R03611, EC 1.14.14.24). Catalysed by vitamin D 25-hydroxylase: cyp2r1 (121682102).
3) Calcidiol => Calcitriol. Calcidiol + 2 Reduced adrenal ferredoxin + 2 H+ + Oxygen <=> Calcitriol + Oxidized adrenal ferredoxin + H2O (R03610, EC 1.14.15.18). Catalysed by calcidiol 1-monooxygenase (25-hydroxyvitamin D3 1alpha-hydroxylase): cyp27b1 (121707698).

## Further reactions
Obtusifoliol => 4alpha-Methyl-5alpha-ergosta-8,14,24(28)-trien-3beta-ol. Obtusifoliol + 3 [Reduced NADPH---hemoprotein reductase] + 3 Oxygen <=> 4alpha-Methyl-5alpha-ergosta-8,14,24(28)-trien-3beta-ol + Formate + 3 [Oxidized NADPH---hemoprotein reductase] + 4 H2O (R05731, EC 1.14.14.154). Catalysed by sterol 14alpha-demethylase: cyp51a1.
4alpha-Methyl-5alpha-ergosta-8,14,24(28)-trien-3beta-ol => 4alpha-Methylfecosterol. 4alpha-Methyl-5alpha-ergosta-8,14,24(28)-trien-3beta-ol + NADPH + H+ <=> 4alpha-Methylfecosterol + NADP+ (R07483, EC 1.3.1.70). Catalysed by Delta14-sterol reductase: tm7sf2.
4alpha-Methylfecosterol <=> 24-Methylenelophenol (R07484, EC 5.3.3.5). Catalysed by cholestenol Delta-isomerase: 121713207.
Delta7-Avenasterol => 5-Dehydroavenasterol. Delta7-Avenasterol + 2 Ferrocytochrome b5 + Oxygen + 2 H+ <=> 5-Dehydroavenasterol + 2 Ferricytochrome b5 + 2 H2O (R07486, EC 1.14.19.20). Catalysed by Delta7-sterol 5-desaturase: sc5d.
5-Dehydroavenasterol <=> Isofucosterol (R07487, EC 1.3.1.21). Catalysed by 7-dehydrocholesterol reductase: dhcr7.
Isofucosterol => beta-Sitosterol. Isofucosterol + NADPH + H+ <=> beta-Sitosterol + NADP+ (R07488, EC 1.3.1.-). Catalysed by Delta24-sterol reductase: dhcr24.
Episterol => 5-Dehydroepisterol. Episterol + 2 Ferrocytochrome b5 + Oxygen + 2 H+ <=> 5-Dehydroepisterol + 2 Ferricytochrome b5 + 2 H2O (R07491, EC 1.14.19.20). Catalysed by Delta7-sterol 5-desaturase: sc5d.
5-Dehydroepisterol <=> 24-Methylenecholesterol (R07492, EC 1.3.1.21). Catalysed by 7-dehydrocholesterol reductase: dhcr7.
24-Methylenecholesterol => Campesterol. 24-Methylenecholesterol + NADPH + H+ <=> Campesterol + NADP+ (R07493, EC 1.3.1.-). Catalysed by Delta24-sterol reductase: dhcr24.
Episterol => 5,7,24(28)-Ergostatrienol. Episterol + 2 Ferrocytochrome b5 + Oxygen + 2 H+ <=> 5,7,24(28)-Ergostatrienol + 2 Ferricytochrome b5 + 2 H2O (R07505). Catalysed by Delta7-sterol 5-desaturase: sc5d.
24-Methylenecholesterol => 24-epi-Campesterol. 24-Methylenecholesterol + NADPH + H+ <=> 24-epi-Campesterol + NADP+ (R11096, EC 1.3.1.-). Catalysed by Delta24-sterol reductase: dhcr24.
Lanosterol <=> 24,25-Dihydrolanosterol. Lanosterol + NADPH + H+ <=> 24,25-Dihydrolanosterol + NADP+ (R03689, EC 1.3.1.72). Catalysed by Delta24-sterol reductase: dhcr24.
Lanosterol => 4,4-Dimethyl-5alpha-cholesta-8,14,24-trien-3beta-ol. Lanosterol + 6 Reduced ferredoxin + 6 H+ + 3 Oxygen <=> 4,4-Dimethyl-5alpha-cholesta-8,14,24-trien-3beta-ol + Formate + 6 Oxidized ferredoxin + 4 H2O (R12323, EC 1.14.15.36). Catalysed by sterol 14alpha-demethylase: cyp51a1.
14-Demethyllanosterol <=> 4,4-Dimethyl-5alpha-cholesta-8-en-3beta-ol. 14-Demethyllanosterol + NADPH + H+ <=> 4,4-Dimethyl-5alpha-cholesta-8-en-3beta-ol + NADP+ (R07499, EC 1.3.1.72). Catalysed by Delta24-sterol reductase: dhcr24.
Zymosterol <=> 5alpha-Cholesta-7,24-dien-3beta-ol (R04804, EC 5.3.3.5). Catalysed by cholestenol Delta-isomerase: 121713207.
7-Dehydrodesmosterol <=> 7-Dehydrocholesterol. 7-Dehydrodesmosterol + NADPH + H+ <=> 7-Dehydrocholesterol + NADP+ (R07507, EC 1.3.1.72). Catalysed by Delta24-sterol reductase: dhcr24.
Lathosterol <=> 5alpha-Cholesta-7,24-dien-3beta-ol. Lathosterol + NADP+ <=> 5alpha-Cholesta-7,24-dien-3beta-ol + NADPH + H+ (R05703, EC 1.3.1.72). Catalysed by Delta24-sterol reductase: dhcr24.
Cholesterol <=> Desmosterol. Cholesterol + NADP+ <=> Desmosterol + H+ + NADPH (R01457, EC 1.3.1.72). Catalysed by Delta24-sterol reductase: dhcr24.
Cholesterol <=> Cholesterol ester. Acyl-CoA + Cholesterol <=> CoA + Cholesterol ester (R01461, EC 2.3.1.26). Catalysed by sterol O-acyltransferase: soat1 (121678191), soat2 (121707900).
Cholesterol ester => Cholesterol. Cholesterol ester + H2O <=> Cholesterol + Fatty acid (R01462, EC 3.1.1.13). Catalysed by lysosomal acid lipase/cholesteryl ester hydrolase: lipf (121700515); bile salt-stimulated lipase: 121680478, 121680768, 121714718.
Calcidiol => Secalciferol. Calcidiol + 2 Reduced adrenal ferredoxin + 2 H+ + Oxygen <=> Secalciferol + 2 Oxidized adrenal ferredoxin + H2O (R09516, EC 1.14.15.16). Catalysed by vitamin D3 24-hydroxylase: cyp24a1 (121707747).
Calcitriol => Calcitetrol. Calcitriol + 2 Reduced adrenal ferredoxin + 2 H+ + Oxygen <=> Calcitetrol + 2 Oxidized adrenal ferredoxin + H2O (R09515, EC 1.14.15.16). Catalysed by vitamin D3 24-hydroxylase: cyp24a1.

This pathway is Steroid biosynthesis - Alosa sapidissima (American shad).
KEGG pathway asad00100
Class: Metabolism > Lipid metabolism

## Modules complete in this genome
Cholecalciferol biosynthesis (M00103)
Cholesterol biosynthesis, FPP => cholesterol (M00101)
